# Cytoskeleton organisation > microtubular network > microtubule Tubulin heterodimer formation > Augmin gamma-Tubulin Ring Complex recruiting complex > component AUG5

Organism: Sequoiadendron giganteum
Source: MapMan bin assignment (PLAZA 5.0)

Genes assigned to this bin (1):
- SEGI_18103

Identifier: 20.1.2.2.5
Parent bin: Cytoskeleton organisation > microtubular network > microtubule Tubulin heterodimer formation > Augmin gamma-Tubulin Ring Complex recruiting complex
